Pyridoxine 5'-phosphate biosynthesis in Sulfitobacter guttiformis

Class: Cofactor biosynthesis. Proteins placed by automatic annotation (unreviewed entries).

Sub-pathway: pyridoxine 5'-phosphate from D-erythrose 4-phosphate
Step 4 of 5: 4-hydroxythreonine-4-phosphate dehydrogenase (EC 1.1.1.262). Genes: pdxA (C8N30_0039, A0A420DMJ5)
  4-(phosphooxy)-L-threonine + NAD(+) = 3-amino-2-oxopropyl phosphate + CO2 + NADH [RHEA:32275]
Step 5 of 5: pyridoxine 5'-phosphate synthase (EC 2.6.99.2). Genes: pdxJ (C8N30_1145, A0A420DQX5)
  3-amino-2-oxopropyl phosphate + 1-deoxy-D-xylulose 5-phosphate = pyridoxine 5'-phosphate + phosphate + 2 H2O + H(+) [RHEA:15265]
